Organism: Zea mays
Source: MapMan bin assignment (PLAZA 5.0)

Genes assigned to this bin (8):
- LOC100191349 (uncharacterized LOC100191349)
- LOC100192932 (GDP-mannose transporter GONST1)
- LOC100273068 (uncharacterized LOC100273068)
- LOC100276202 (GDP-mannose transporter GONST4)
- LOC100278914 (GDP-mannose transporter GONST3)
- LOC100279720 (GDP-mannose transporter GONST2)
- LOC103634107 (GDP-mannose transporter GONST1-like)
- LOC109940308 (GDP-mannose transporter GONST1)

MapMan bin: Solute transport > carrier-mediated transport > DMT superfamily > NST-TPT group > nucleotide sugar transporter (GONST1/2/3/4)
Identifier: 24.2.1.1.4
Parent bin: Solute transport > carrier-mediated transport > DMT superfamily > NST-TPT group
